Organism: Streptomyces curacoi. Proteins placed by automatic annotation (unreviewed entries).

Sub-pathway: menaquinol from 1,4-dihydroxy-2-naphthoate
Step 2 of 2: demethylmenaquinone methyltransferase (EC 2.1.1.163). Genes: menG (AQI70_19705, A0A124H0J9)
  a 2-demethylmenaquinol + S-adenosyl-L-methionine = a menaquinol + S-adenosyl-L-homocysteine + H(+) [RHEA:42640]

Not placed at a step:
Member: futalosine hydrolase (EC 3.2.2.26). Genes: mqnB (AQI70_23980, A0A117P3Q4)
  futalosine + H2O = dehypoxanthine futalosine + hypoxanthine [RHEA:25904]
Member: aminodeoxyfutalosine synthase (EC 2.5.1.120). Genes: mqnE (AQI70_19865, A0A117P6W3)
  3-[(1-carboxyvinyl)-oxy]benzoate + S-adenosyl-L-methionine + H2O = 6-amino-6-deoxyfutalosine + hydrogencarbonate + L-methionine + H(+) [RHEA:33075]
Member: cyclic dehypoxanthinyl futalosine synthase (EC 1.21.98.1). Genes: mqnC (AQI70_19725, A0A124H0J5)
  dehypoxanthine futalosine + S-adenosyl-L-methionine = cyclic dehypoxanthinylfutalosinate + 5'-deoxyadenosine + L-methionine + H(+) [RHEA:33083]
Member: 5,8-dihydroxy-2-naphthoate synthase (EC 4.1.99.29). Genes: mqnD (AQI70_23975, A0A117P3G9)
  cyclic dehypoxanthinylfutalosinate = 1,4-dihydroxy-6-naphthoate + dihydroxyacetone [RHEA:33087]
Member: chorismate dehydratase (EC 4.2.1.151). Genes: mqnA (AQI70_19745, A0A124H0J6)
  chorismate = 3-[(1-carboxyvinyl)-oxy]benzoate + H2O [RHEA:40051]
Other members. Genes: AQI70_33085 (A0A117NWQ5)

Pathway: menaquinone biosynthesis (quinol/quinone metabolism) in Streptomyces curacoi.
